Complex: Predicted complex CRIP2-MSC-SSX1
Organism: Homo sapiens
Complex Portal accession: CPX-20749

Components:
1. MSC (Musculin, UniProt O60682)
2. CRIP2 (Cysteine-rich protein 2, UniProt P52943)
3. SSX1 (Protein SSX1, UniProt Q16384)

hu.MAP: huMAP3_12634.1
Evidence: machine learning method evidence used in automatic assertion (ECO:0008004)